Transport, Inner Membrane in Ottowia thiooxydans DSM 14619 (part 2 of 2)
Subsystem of EMBL GEMs Ottowia thiooxydans DSM 14619, a genome-scale metabolic model of Ottowia thiooxydans DSM 14619. It holds 155 reactions and 108 genes.
The model file names no subsystems; reactions are grouped by the subsystem or pathway that their identifiers have in BiGG, VMH, KEGG or MetaCyc, so a group may be only a fragment of its pathway.

reaction | equation | compartment | EC | gene rule | PMID
Isethionate transport via ABC system (periplasm) | ATP [cytosol] + H2O [cytosol] + Isethionic acid [periplasm] => ADP [cytosol] + H+ [cytosol] + Isethionic acid [cytosol] + Phosphate [cytosol] | several | - | (WP_028605687.1 and WP_028605689.1 and WP_084652440.1) or (WP_036594082.1 and WP_084652440.1 and WP_084652471.1) or (WP_036594486.1 and WP_036596888.1 and WP_084652473.1) | -
KDO(2)-lipid IV A transport via ABC system (periplasm) | ATP [cytosol] + H2O [cytosol] + KDO(2)-lipid IV(A) [cytosol] => ADP [cytosol] + H+ [cytosol] + Phosphate [cytosol] + KDO(2)-lipid IV(A) [periplasm] | several | - | WP_028605295.1 | -
Lactose transport via proton aniport (periplasm) | Lactose [cytosol] + H+ [periplasm] => H+ [cytosol] + Lactose [periplasm] | several | - | WP_036595284.1 or WP_036596935.1 | -
L-leucine transport via ABC system (periplasm) | ATP [cytosol] + H2O [cytosol] + L-Leucine [periplasm] => ADP [cytosol] + H+ [cytosol] + L-Leucine [cytosol] + Phosphate [cytosol] | several | - | (WP_028600884.1 and WP_028601806.1 and WP_028605737.1 and WP_028605738.1) or (WP_028601149.1 and WP_028601150.1 and WP_028601151.1 and WP_028601152.1) or (WP_028600884.1 and WP_028601806.1 and WP_028603510.1 and WP_028605737.1 and WP_028605738.1) or (WP_028600884.1 and WP_028601806.1 and WP_028605247.1 and WP_028605737.1 and WP_028605738.1) or (WP_028600884.1 and WP_028601806.1 and WP_028605737.1 and WP_028605738.1 and WP_084652488.1) or (WP_028600996.1 and WP_028604340.1 and WP_028604342.1 and WP_028604343.1 and WP_036593164.1) or (WP_028601806.1 and WP_028602254.1 and WP_028603510.1 and WP_028605737.1 and WP_028605738.1) or (WP_028601806.1 and WP_028602254.1 and WP_028604547.1 and WP_028605737.1 and WP_028605738.1) or (WP_028601806.1 and WP_028603510.1 and WP_028605736.1 and WP_028605737.1 and WP_028605738.1) or (WP_028601806.1 and WP_028604547.1 and WP_028605736.1 and WP_028605737.1 and WP_028605738.1) or (WP_028601806.1 and WP_028604550.1 and WP_028605247.1 and WP_028605736.1 and WP_028605737.1) or (WP_028601806.1 and WP_028605247.1 and WP_028605736.1 and WP_028605737.1 and WP_028605738.1) or (WP_028601806.1 and WP_028605736.1 and WP_028605737.1 and WP_028605738.1 and WP_084652488.1) or (WP_028605247.1 and WP_028605736.1 and WP_028605737.1 and WP_028605738.1 and WP_028605739.1) | -
L-lysine transport out via proton antiport (cytoplasm to periplasm) | L-Lysine [cytosol] + H+ [periplasm] => H+ [cytosol] + L-Lysine [periplasm] | several | - | WP_028602186.1 | -
Methanol reversible transport via diffusion (periplasm) | Methanol [periplasm] <=> Methanol [cytosol] | several | - | none (spontaneous) | -
L-methionine transport via ABC system (periplasm) | ATP [cytosol] + H2O [cytosol] + L-Methionine [periplasm] => ADP [cytosol] + H+ [cytosol] + L-Methionine [cytosol] + Phosphate [cytosol] | several | - | (WP_028602676.1 and WP_084651709.1) or (WP_028602676.1 and WP_028602677.1 and WP_084651709.1) or (WP_028601149.1 and WP_028601150.1 and WP_028601151.1 and WP_028601152.1) | -
Methanesulfonate transport via ABC system (periplasm) | ATP [cytosol] + H2O [cytosol] + Methanesulfonate [periplasm] => ADP [cytosol] + H+ [cytosol] + Methanesulfonate [cytosol] + Phosphate [cytosol] | several | - | (WP_028605687.1 and WP_028605689.1 and WP_084652440.1) or (WP_036594082.1 and WP_084652440.1 and WP_084652471.1) or (WP_036594486.1 and WP_036596888.1 and WP_084652473.1) | -
Nitrate transport via ABC system (periplasm) | ATP [cytosol] + H2O [cytosol] + Nitrate [periplasm] => ADP [cytosol] + H+ [cytosol] + Nitrate [cytosol] + Phosphate [cytosol] | several | 3.6.3.26 | WP_028602488.1 and WP_036594263.1 | -
Nitrate transport in via proton symport (periplasm) | H+ [periplasm] + Nitrate [periplasm] => H+ [cytosol] + Nitrate [cytosol] | several | - | WP_028604383.1 | -
Oxaloacetate transport via proton symport 2 H  periplasm | 2 H+ [periplasm] + Oxaloacetate [periplasm] => 2 H+ [cytosol] + Oxaloacetate [cytosol] | several | - | - | -
Phosphatidate transport via ABC system (n-C12:0, periplasm) | ATP [cytosol] + H2O [cytosol] + 1,2-didodecanoyl-sn-glycerol 3-phosphate [cytosol] => ADP [cytosol] + H+ [cytosol] + Phosphate [cytosol] + 1,2-didodecanoyl-sn-glycerol 3-phosphate [periplasm] | several | - | WP_028605295.1 | -
Phosphatidate transport via ABC system (n-C14:0, periplasm) | ATP [cytosol] + H2O [cytosol] + 1,2-ditetradecanoyl-sn-glycerol 3-phosphate [cytosol] => ADP [cytosol] + H+ [cytosol] + Phosphate [cytosol] + 1,2-ditetradecanoyl-sn-glycerol 3-phosphate [periplasm] | several | - | WP_028605295.1 | -
Phosphatidate transport via ABC system (n-C14:1, periplasm) | ATP [cytosol] + H2O [cytosol] + 1,2-ditetradec-7-enoyl-sn-glycerol 3-phosphate [cytosol] => ADP [cytosol] + H+ [cytosol] + Phosphate [cytosol] + 1,2-ditetradec-7-enoyl-sn-glycerol 3-phosphate [periplasm] | several | - | WP_028605295.1 | -
Phosphatidate transport via ABC system (n-C16:0, periplasm) | ATP [cytosol] + H2O [cytosol] + 1,2-dihexadecanoyl-sn-glycerol 3-phosphate [cytosol] => ADP [cytosol] + H+ [cytosol] + Phosphate [cytosol] + 1,2-dihexadecanoyl-sn-glycerol 3-phosphate [periplasm] | several | - | WP_028605295.1 | -
Phosphatidate transport via ABC system (n-C16:1, periplasm) | ATP [cytosol] + H2O [cytosol] + 1,2-dihexadec-9-enoyl-sn-glycerol 3-phosphate [cytosol] => ADP [cytosol] + H+ [cytosol] + Phosphate [cytosol] + 1,2-dihexadec-9-enoyl-sn-glycerol 3-phosphate [periplasm] | several | - | WP_028605295.1 | -
Phosphatidate transport via ABC system (n-C18:0, periplasm) | ATP [cytosol] + H2O [cytosol] + 1,2-dioctadecanoyl-sn-glycerol 3-phosphate [cytosol] => ADP [cytosol] + H+ [cytosol] + Phosphate [cytosol] + 1,2-dioctadecanoyl-sn-glycerol 3-phosphate [periplasm] | several | - | WP_028605295.1 | -
Phosphatidate transport via ABC system (n-C18:1, periplasm) | ATP [cytosol] + H2O [cytosol] + 1,2-dioctadec-11-enoyl-sn-glycerol 3-phosphate [cytosol] => ADP [cytosol] + H+ [cytosol] + Phosphate [cytosol] + 1,2-dioctadec-11-enoyl-sn-glycerol 3-phosphate [periplasm] | several | - | WP_028605295.1 | -
Phenylacetic acid transport via sodium symport MSF | Sodium [periplasm] + Phenylacetic acid [periplasm] <=> Sodium [cytosol] + Phenylacetic acid [cytosol] | several | - | - | -
Phosphatidylethanolamine transport via ABC system (n-C12:0, periplasm) | ATP [cytosol] + H2O [cytosol] + Phosphatidylethanolamine (didodecanoyl, n-C12:0) [cytosol] => ADP [cytosol] + H+ [cytosol] + Phosphate [cytosol] + Phosphatidylethanolamine (didodecanoyl, n-C12:0) [periplasm] | several | - | WP_028605295.1 | -
Phosphatidylethanolamine transport via ABC system (n-C14:0, periplasm) | ATP [cytosol] + H2O [cytosol] + Phosphatidylethanolamine (ditetradecanoyl, n-C14:0) [cytosol] => ADP [cytosol] + H+ [cytosol] + Phosphate [cytosol] + Phosphatidylethanolamine (ditetradecanoyl, n-C14:0) [periplasm] | several | - | WP_028605295.1 | -
Phosphatidylethanolamine transport via ABC system (n-C14:1, periplasm) | ATP [cytosol] + H2O [cytosol] + Phosphatidylethanolamine (ditetradec-7-enoyl, n-C14:1) [cytosol] => ADP [cytosol] + H+ [cytosol] + Phosphate [cytosol] + Phosphatidylethanolamine (ditetradec-7-enoyl, n-C14:1) [periplasm] | several | - | WP_028605295.1 | -
Phosphatidylethanolamine transport via ABC system (n-C16:0, periplasm) | ATP [cytosol] + H2O [cytosol] + Phosphatidylethanolamine (dihexadecanoyl, n-C16:0) [cytosol] => ADP [cytosol] + H+ [cytosol] + Phosphate [cytosol] + Phosphatidylethanolamine (dihexadecanoyl, n-C16:0) [periplasm] | several | - | WP_028605295.1 | -
Phosphatidylethanolamine transport via ABC system (n-C16:1, periplasm) | ATP [cytosol] + H2O [cytosol] + Phosphatidylethanolamine (dihexadec-9enoyl, n-C16:1) [cytosol] => ADP [cytosol] + H+ [cytosol] + Phosphate [cytosol] + Phosphatidylethanolamine (dihexadec-9enoyl, n-C16:1) [periplasm] | several | - | WP_028605295.1 | -
Phosphatidylethanolamine transport via ABC system (n-C18:0, periplasm) | ATP [cytosol] + H2O [cytosol] + Phosphatidylethanolamine (dioctadecanoyl, n-C18:0) [cytosol] => ADP [cytosol] + H+ [cytosol] + Phosphate [cytosol] + Phosphatidylethanolamine (dioctadecanoyl, n-C18:0) [periplasm] | several | - | WP_028605295.1 | -
Phosphatidylethanolamine transport via ABC system (n-C18:1, periplasm) | ATP [cytosol] + H2O [cytosol] + Phosphatidylethanolamine (dioctadec-11-enoyl, n-C18:1) [cytosol] => ADP [cytosol] + H+ [cytosol] + Phosphate [cytosol] + Phosphatidylethanolamine (dioctadec-11-enoyl, n-C18:1) [periplasm] | several | - | WP_028605295.1 | -
Phosphatidylglycerol transport via ABC system (n-C12:0, periplasm) | ATP [cytosol] + H2O [cytosol] + Phosphatidylglycerol (didodecanoyl, n-C12:0) [cytosol] => ADP [cytosol] + H+ [cytosol] + Phosphate [cytosol] + Phosphatidylglycerol (didodecanoyl, n-C12:0) [periplasm] | several | - | WP_028605295.1 | -
Phosphatidylglycerol transport via ABC system (n-C14:0, periplasm) | ATP [cytosol] + H2O [cytosol] + Phosphatidylglycerol (ditetradecanoyl, n-C14:0) [cytosol] => ADP [cytosol] + H+ [cytosol] + Phosphate [cytosol] + Phosphatidylglycerol (ditetradecanoyl, n-C14:0) [periplasm] | several | - | WP_028605295.1 | -
Phosphatidylglycerol transport via ABC system (n-C14:1, periplasm) | ATP [cytosol] + H2O [cytosol] + Phosphatidylglycerol (ditetradec-7-enoyl, n-C14:1) [cytosol] => ADP [cytosol] + H+ [cytosol] + Phosphate [cytosol] + Phosphatidylglycerol (ditetradec-7-enoyl, n-C14:1) [periplasm] | several | - | WP_028605295.1 | -
Phosphatidylglycerol transport via ABC system (n-C16:0, periplasm) | ATP [cytosol] + H2O [cytosol] + Phosphatidylglycerol (dihexadecanoyl, n-C16:0) [cytosol] => ADP [cytosol] + H+ [cytosol] + Phosphate [cytosol] + Phosphatidylglycerol (dihexadecanoyl, n-C16:0) [periplasm] | several | - | WP_028605295.1 | -
Phosphatidylglycerol transport via ABC system (n-C16:1, periplasm) | ATP [cytosol] + H2O [cytosol] + Phosphatidylglycerol (dihexadec-9-enoyl, n-C16:1) [cytosol] => ADP [cytosol] + H+ [cytosol] + Phosphate [cytosol] + Phosphatidylglycerol (dihexadec-9-enoyl, n-C16:1) [periplasm] | several | - | WP_028605295.1 | -
Phosphatidylglycerol transport via ABC system (n-C18:0, periplasm) | ATP [cytosol] + H2O [cytosol] + Phosphatidylglycerol (dioctadecanoyl, n-C18:0) [cytosol] => ADP [cytosol] + H+ [cytosol] + Phosphate [cytosol] + Phosphatidylglycerol (dioctadecanoyl, n-C18:0) [periplasm] | several | - | WP_028605295.1 | -
Phosphatidylglycerol transport via ABC system (n-C18:1, periplasm) | ATP [cytosol] + H2O [cytosol] + Phosphatidylglycerol (dioctadec-11-enoyl, n-C18:1) [cytosol] => ADP [cytosol] + H+ [cytosol] + Phosphate [cytosol] + Phosphatidylglycerol (dioctadec-11-enoyl, n-C18:1) [periplasm] | several | - | WP_028605295.1 | -
Phosphatidylglycerophosphate transport via ABC system (n-C12:0, periplasm) | ATP [cytosol] + H2O [cytosol] + Phosphatidylglycerophosphate (didodecanoyl, n-C12:0) [cytosol] => ADP [cytosol] + H+ [cytosol] + Phosphate [cytosol] + Phosphatidylglycerophosphate (didodecanoyl, n-C12:0) [periplasm] | several | - | WP_028605295.1 | -
Phosphatidylglycerophosphate transport via ABC system (n-C14:0, periplasm) | ATP [cytosol] + H2O [cytosol] + Phosphatidylglycerophosphate (ditetradecanoyl, n-C14:0) [cytosol] => ADP [cytosol] + H+ [cytosol] + Phosphate [cytosol] + Phosphatidylglycerophosphate (ditetradecanoyl, n-C14:0) [periplasm] | several | - | WP_028605295.1 | -
Phosphatidylglycerophosphate transport via ABC system (n-C14:1, periplasm) | ATP [cytosol] + H2O [cytosol] + Phosphatidylglycerophosphate (ditetradec-7-enoyl, n-C14:1) [cytosol] => ADP [cytosol] + H+ [cytosol] + Phosphate [cytosol] + Phosphatidylglycerophosphate (ditetradec-7-enoyl, n-C14:1) [periplasm] | several | - | WP_028605295.1 | -
Phosphatidylglycerophosphate transport via ABC system (n-C16:0, periplasm) | ATP [cytosol] + H2O [cytosol] + Phosphatidylglycerophosphate (dihexadecanoyl, n-C16:0) [cytosol] => ADP [cytosol] + H+ [cytosol] + Phosphate [cytosol] + Phosphatidylglycerophosphate (dihexadecanoyl, n-C16:0) [periplasm] | several | - | WP_028605295.1 | -
Phosphatidylglycerophosphate transport via ABC system (n-C16:1, periplasm) | ATP [cytosol] + H2O [cytosol] + Phosphatidylglycerophosphate (dihexadec-9-enoyl, n-C16:1) [cytosol] => ADP [cytosol] + H+ [cytosol] + Phosphate [cytosol] + Phosphatidylglycerophosphate (dihexadec-9-enoyl, n-C16:1) [periplasm] | several | - | WP_028605295.1 | -
Phosphatidylglycerophosphate transport via ABC system (n-C18:0, periplasm) | ATP [cytosol] + H2O [cytosol] + Phosphatidylglycerophosphate (dioctadecanoyl, n-C18:0) [cytosol] => ADP [cytosol] + H+ [cytosol] + Phosphate [cytosol] + Phosphatidylglycerophosphate (dioctadecanoyl, n-C18:0) [periplasm] | several | - | WP_028605295.1 | -
Phosphatidylglycerophosphate transport via ABC system (n-C18:1, periplasm) | ATP [cytosol] + H2O [cytosol] + Phosphatidylglycerophosphate (dioctadec-11-enoyl, n-C18:1) [cytosol] => ADP [cytosol] + H+ [cytosol] + Phosphate [cytosol] + Phosphatidylglycerophosphate (dioctadec-11-enoyl, n-C18:1) [periplasm] | several | - | WP_028605295.1 | -
Inorganic diphosphatase (one proton translocation) (periplasm) | H2O [cytosol] + Diphosphate [cytosol] => 2 Phosphate [cytosol] + H+ [periplasm] | several | 3.6.1.1 | WP_028605876.1 | -
H+/Propionate symporter (periplasm) | H+ [periplasm] + Propionate (n-C3:0) [periplasm] => H+ [cytosol] + Propionate (n-C3:0) [cytosol] | several | - | WP_084651711.1 | -
Na+/Propionate symporter (periplasm) | Sodium [periplasm] + Propionate (n-C3:0) [periplasm] => Sodium [cytosol] + Propionate (n-C3:0) [cytosol] | several | - | WP_084651711.1 | -
L-proline transport via ABC system (periplasm) | ATP [cytosol] + H2O [cytosol] + L-Proline [periplasm] => ADP [cytosol] + H+ [cytosol] + Phosphate [cytosol] + L-Proline [cytosol] | several | - | (WP_028601445.1 and WP_028601446.1 and WP_051236000.1) or (WP_028601149.1 and WP_028601150.1 and WP_028601151.1 and WP_028601152.1) | -
L-proline reversible transport via proton symport (periplasm) | H+ [periplasm] + L-Proline [periplasm] <=> H+ [cytosol] + L-Proline [cytosol] | several | - | WP_028601866.1 | -
L-Prolinylglycine (Pro-Gly) transport via ABC system (periplasm) | ATP [cytosol] + H2O [cytosol] + L-Prolinylglycine [periplasm] => ADP [cytosol] + H+ [cytosol] + Phosphate [cytosol] + L-Prolinylglycine [cytosol] | several | - | (WP_028601484.1 and WP_028602692.1 and WP_028602693.1 and WP_028602694.1 and WP_051236021.1) or (WP_028602554.1 and WP_028602691.1 and WP_028602693.1 and WP_028602694.1 and WP_028604814.1) or (WP_028602691.1 and WP_028602692.1 and WP_028602693.1 and WP_028602694.1 and WP_051236021.1) | -
Putrescine transport via ABC system (periplasm) | ATP [cytosol] + H2O [cytosol] + Putrescine [periplasm] => ADP [cytosol] + H+ [cytosol] + Phosphate [cytosol] + Putrescine [cytosol] | several | 3.6.3.31 | WP_028602218.1 | -
P XYLtpp | P-methyltoluene [periplasm] <=> P-methyltoluene [cytosol] | several | - | - | -
Pyruvate transport via sodium symport | Sodium [periplasm] + Pyruvate [periplasm] => Sodium [cytosol] + Pyruvate [cytosol] | several | - | WP_084651711.1 | -
D-ribose transport via ABC system (periplasm) | ATP [cytosol] + H2O [cytosol] + D-Ribose [periplasm] => ADP [cytosol] + H+ [cytosol] + Phosphate [cytosol] + D-Ribose [cytosol] | several | 3.6.3.17 | WP_028603576.1 | -
Salmochelin S4 transport via ABC system periplasm | ATP [cytosol] + H2O [cytosol] + Salmochelin-S4 [cytosol] => ADP [cytosol] + H+ [cytosol] + Phosphate [cytosol] + Salmochelin-S4 [periplasm] | several | - | WP_036596126.1 | -
Sulfite transport via ABC system (periplasm) | ATP [cytosol] + H2O [cytosol] + Sulfite [periplasm] => ADP [cytosol] + H+ [cytosol] + Phosphate [cytosol] + Sulfite [cytosol] | several | - | WP_028604737.1 and WP_028604744.1 and WP_028604745.1 and WP_051237356.1 | -
Spermidine transport out via proton antiport (periplasm) | Spermidine [cytosol] + H+ [periplasm] => H+ [cytosol] + Spermidine [periplasm] | several | - | WP_028602305.1 and WP_084651618.1 | -
Sulfoacetate transport via ABC system (periplasm) | ATP [cytosol] + H2O [cytosol] + Sulfoacetate [periplasm] => ADP [cytosol] + H+ [cytosol] + Phosphate [cytosol] + Sulfoacetate [cytosol] | several | - | (WP_036594082.1 and WP_084652440.1 and WP_084652471.1) or (WP_036594486.1 and WP_036596888.1 and WP_084652473.1) | -
T4HCINNM transport via diffusion  periplasm | Trans 4 Hydroxycinnamate [periplasm] <=> Trans 4 Hydroxycinnamate [cytosol] | several | - | - | -
Taurine transport via ABC system (periplasm) | ATP [cytosol] + H2O [cytosol] + Taurine [periplasm] => ADP [cytosol] + H+ [cytosol] + Phosphate [cytosol] + Taurine [cytosol] | several | 3.6.3.36 | (WP_028605687.1 and WP_028605689.1 and WP_084652440.1) or (WP_036594486.1 and WP_036596888.1 and WP_084652473.1) | -
L-threonine transport via ABC system (periplasm) | ATP [cytosol] + H2O [cytosol] + L-Threonine [periplasm] => ADP [cytosol] + H+ [cytosol] + Phosphate [cytosol] + L-Threonine [cytosol] | several | - | (WP_028600884.1 and WP_028601806.1 and WP_028605247.1 and WP_028605737.1 and WP_028605738.1) or (WP_028600884.1 and WP_028601806.1 and WP_028605737.1 and WP_028605738.1 and WP_084652488.1) or (WP_028601806.1 and WP_028602254.1 and WP_028604547.1 and WP_028605737.1 and WP_028605738.1) or (WP_028601806.1 and WP_028604547.1 and WP_028605736.1 and WP_028605737.1 and WP_028605738.1) or (WP_028601806.1 and WP_028605736.1 and WP_028605737.1 and WP_028605738.1 and WP_084652488.1) or (WP_028605247.1 and WP_028605736.1 and WP_028605737.1 and WP_028605738.1 and WP_028605739.1) | -
UHBZ1t LPAREN pp RPAREN | H+ [periplasm] + 4-Hydroxybenzoate [periplasm] <=> 4-Hydroxybenzoate [cytosol] + H+ [cytosol] | several | - | WP_051236803.1 | -
Uracil transport in via proton symport (periplasm) | H+ [periplasm] + Uracil [periplasm] => H+ [cytosol] + Uracil [cytosol] | several | - | WP_028604095.1 | -
Urea transport via facilitate diffusion (periplasm) | Urea [periplasm] <=> Urea [cytosol] | several | - | - | -
L-valine transport via ABC system (periplasm) | ATP [cytosol] + H2O [cytosol] + L-Valine [periplasm] => ADP [cytosol] + H+ [cytosol] + Phosphate [cytosol] + L-Valine [cytosol] | several | - | (WP_028601149.1 and WP_028601150.1 and WP_028601151.1 and WP_028601152.1) or (WP_028600884.1 and WP_028601806.1 and WP_028605247.1 and WP_028605737.1 and WP_028605738.1) or (WP_028600884.1 and WP_028601806.1 and WP_028605737.1 and WP_028605738.1 and WP_084652488.1) or (WP_028600996.1 and WP_028604340.1 and WP_028604342.1 and WP_028604343.1 and WP_036593164.1) or (WP_028601806.1 and WP_028602254.1 and WP_028604547.1 and WP_028605737.1 and WP_028605738.1) or (WP_028601806.1 and WP_028604547.1 and WP_028605736.1 and WP_028605737.1 and WP_028605738.1) or (WP_028601806.1 and WP_028604550.1 and WP_028605247.1 and WP_028605736.1 and WP_028605737.1) or (WP_028601806.1 and WP_028605736.1 and WP_028605737.1 and WP_028605738.1 and WP_084652488.1) or (WP_028605247.1 and WP_028605736.1 and WP_028605737.1 and WP_028605738.1 and WP_028605739.1) | -
L-arabinose transport via proton symport (periplasm) | L-Arabinose [periplasm] + H+ [periplasm] <=> L-Arabinose [cytosol] + H+ [cytosol] | several | - | WP_028601605.1 or WP_028606023.1 | -
L-arabinose transport via proton antiport (periplasm) | L-Arabinose [cytosol] + H+ [periplasm] => H+ [cytosol] + L-Arabinose [periplasm] | several | - | WP_036595284.1 or WP_036596935.1 | -
L-cysteine uptake via ABC system (periplasm) | ATP [cytosol] + H2O [cytosol] + L-Cysteine [periplasm] => ADP [cytosol] + L-Cysteine [cytosol] + H+ [cytosol] + Phosphate [cytosol] | several | 3.6.3.21 | - | -
L-cysteine export via facilitated transport | L-Cysteine [cytosol] => L-Cysteine [periplasm] | several | - | WP_028601020.1 or WP_028601970.1 | -
D-arabinose transport via proton symport (periplasm) | H+ [periplasm] + D Arabinose [periplasm] => H+ [cytosol] + D Arabinose [cytosol] | several | - | WP_028601605.1 or WP_028606023.1 | -
D-arabinose transport via proton antiport (periplasm) | H+ [periplasm] + D Arabinose [cytosol] => H+ [cytosol] + D Arabinose [periplasm] | several | - | WP_036594712.1 or WP_036595284.1 | -
Indole transport via proton symport, irreversible (periplasm) | H+ [cytosol] + Indole [cytosol] => H+ [periplasm] + Indole [periplasm] | several | - | WP_051235989.1 or WP_084651544.1 or (WP_028601884.1 and WP_051235989.1) or (WP_051235989.1 and WP_084651448.1) or (WP_028601884.1 and WP_028603906.1 and WP_051235989.1) or (WP_028603906.1 and WP_051235989.1 and WP_084651448.1) | -
Indole transport via proton symport, reversible (periplasm) | H+ [periplasm] + Indole [periplasm] <=> H+ [cytosol] + Indole [cytosol] | several | - | - | -
Melibiose transport in via symport (periplasm) | H+ [periplasm] + Melibiose [periplasm] => H+ [cytosol] + Melibiose [cytosol] | several | - | WP_028603461.1 | -
Melibiose transport in via antiport (periplasm) | Melibiose [cytosol] + H+ [periplasm] => H+ [cytosol] + Melibiose [periplasm] | several | - | WP_036595284.1 or WP_036596935.1 | -